A KEGG organism pathway
Organism: Salinibacterium sp. dk2585 (Prokaryotes > Bacteria > Actinomycetota > Salinibacterium)
The steps and any description are KEGG's general ones. This genome's genes are matched to them by orthology.

[Reactions]
  L-Selenocysteine => L-Alanine + Hydrogen selenide. L-Selenocysteine + Reduced acceptor <=> Hydrogen selenide + L-Alanine + Acceptor (R03599, EC 4.4.1.16). Catalysed by cysteine desulfurase / selenocysteine lyase: FVA74_05365.
  L-Selenocysteine => L-Selenocystathionine. O-Phosphorylhomoserine + L-Selenocysteine <=> L-Selenocystathionine + Orthophosphate (R04944, EC 2.5.1.48). Catalysed by cystathionine gamma-synthase: FVA74_03180.
  L-Selenocystathionine => Selenohomocysteine. L-Selenocystathionine + H2O <=> Selenohomocysteine + Ammonia + Pyruvate (R04941, EC 4.4.1.13). Catalysed by cysteine-S-conjugate beta-lyase: FVA74_07590.
  L-Selenomethionine => Selenomethionyl-tRNA(Met). ATP + L-Selenomethionine + tRNA(Met) <=> AMP + Diphosphate + Selenomethionyl-tRNA(Met) (R04773, EC 6.1.1.10). Catalysed by methionyl-tRNA synthetase: FVA74_10655.
  L-Selenocysteine => L-Selenocystathionine. O-Succinyl-L-homoserine + L-Selenocysteine <=> L-Selenocystathionine + Succinate (R04946, EC 2.5.1.48). Catalysed by cystathionine gamma-synthase: FVA74_03180.
  Selenite => Hydrogen selenide. Hydrogen selenide + 3 NADP+ + 3 H2O <=> Selenite + 3 NADPH + 5 H+ (R03596, EC 1.8.1.9). Catalysed by thioredoxin reductase (NADPH): trxB (FVA74_00065).
  Methylselenic acid => Methaneselenol. 2 NADPH + 2 H+ + Methylselenic acid <=> 2 NADP+ + 2 H2O + Methaneselenol (R09372, EC 1.8.1.9). Catalysed by thioredoxin reductase (NADPH): trxB.

The pathway described above: Selenocompound metabolism - Salinibacterium sp. dk2585
KEGG pathway sald00450
Class: Metabolism > Metabolism of other amino acids
